Protein homeostasis > ubiquitin-proteasome system > ubiquitin-fold protein conjugation > ubiquitin conjugation (ubiquitylation) > ubiquitin-ligase E3 activities > RING-domain E3 ligase activities > RING-H2-class ligase activities
Chenopodium quinoa, MapMan bin assignment (MapMan store resource 546)

Identifier: 19.2.2.1.4.3.3
Parent bin: Protein homeostasis > ubiquitin-proteasome system > ubiquitin-fold protein conjugation > ubiquitin conjugation (ubiquitylation) > ubiquitin-ligase E3 activities > RING-domain E3 ligase activities
Child terms with annotated genes: Protein homeostasis > ubiquitin-proteasome system > ubiquitin-fold protein conjugation > ubiquitin conjugation (ubiquitylation) > ubiquitin-ligase E3 activities > RING-domain E3 ligase activities > RING-H2-class ligase activities > ATL-subclass ligase (76); Protein homeostasis > ubiquitin-proteasome system > ubiquitin-fold protein conjugation > ubiquitin conjugation (ubiquitylation) > ubiquitin-ligase E3 activities > RING-domain E3 ligase activities > RING-H2-class ligase activities > BTL-subclass ligase (11); Protein homeostasis > ubiquitin-proteasome system > ubiquitin-fold protein conjugation > ubiquitin conjugation (ubiquitylation) > ubiquitin-ligase E3 activities > RING-domain E3 ligase activities > RING-H2-class ligase activities > CTL-subclass ligase (18); Protein homeostasis > ubiquitin-proteasome system > ubiquitin-fold protein conjugation > ubiquitin conjugation (ubiquitylation) > ubiquitin-ligase E3 activities > RING-domain E3 ligase activities > RING-H2-class ligase activities > ubiquitin protein ligase (BRIZ) (3); Protein homeostasis > ubiquitin-proteasome system > ubiquitin-fold protein conjugation > ubiquitin conjugation (ubiquitylation) > ubiquitin-ligase E3 activities > RING-domain E3 ligase activities > RING-H2-class ligase activities > ubiquitin protein ligase (RIN) (2); Protein homeostasis > ubiquitin-proteasome system > ubiquitin-fold protein conjugation > ubiquitin conjugation (ubiquitylation) > ubiquitin-ligase E3 activities > RING-domain E3 ligase activities > RING-H2-class ligase activities > ubiquitin protein ligase (RFI2) (2); Protein homeostasis > ubiquitin-proteasome system > ubiquitin-fold protein conjugation > ubiquitin conjugation (ubiquitylation) > ubiquitin-ligase E3 activities > RING-domain E3 ligase activities > RING-H2-class ligase activities > ubiquitin protein ligase (RIE1) (7); Protein homeostasis > ubiquitin-proteasome system > ubiquitin-fold protein conjugation > ubiquitin conjugation (ubiquitylation) > ubiquitin-ligase E3 activities > RING-domain E3 ligase activities > RING-H2-class ligase activities > ubiquitin protein ligase (BRH) (4); Protein homeostasis > ubiquitin-proteasome system > ubiquitin-fold protein conjugation > ubiquitin conjugation (ubiquitylation) > ubiquitin-ligase E3 activities > RING-domain E3 ligase activities > RING-H2-class ligase activities > ubiquitin protein ligase (DRR1) (6)

Protein homeostasis > ubiquitin-proteasome system > ubiquitin-fold protein conjugation > ubiquitin conjugation (ubiquitylation) > ubiquitin-ligase E3 activities > RING-domain E3 ligase activities > RING-H2-class ligase activities > ATL-subclass ligase (76):
- aur62000873-ra
- aur62000874-ra
- aur62000875-ra
- aur62000876-ra
- aur62000877-ra
- aur62000878-ra
- aur62000879-ra
- aur62000880-ra
- aur62000885-ra
- aur62000887-ra
- aur62001298-ra
- aur62001395-ra
- aur62003619-ra
- aur62004417-ra
- aur62005087-ra
- aur62005088-ra
- aur62005096-ra
- aur62005097-ra
- aur62005098-ra
- aur62005100-ra
- aur62005101-ra
- aur62005102-ra
- aur62005103-ra
- aur62006389-ra
- aur62007008-ra
- aur62008244-ra
- aur62008443-ra
- aur62010177-ra
- aur62010933-ra
- aur62010949-ra
- aur62011386-ra
- aur62011725-ra
- aur62011883-ra
- aur62012053-ra
- aur62012903-ra
- aur62013178-ra
- aur62013394-ra
- aur62013786-ra
- aur62015272-ra
- aur62016674-ra
- aur62017929-ra
- aur62018069-ra
- aur62018702-ra
- aur62018981-ra
- aur62018985-ra
- aur62018986-ra
- aur62018987-ra
- aur62018988-ra
- aur62019872-ra
- aur62021327-ra
- aur62021445-ra
- aur62021647-ra
- aur62023370-ra
- aur62024069-ra
- aur62024724-ra
- aur62025610-ra
- aur62026228-ra
- aur62026410-ra
- aur62027195-ra
- aur62027198-ra
- aur62027822-ra
- aur62027827-ra
- aur62027828-ra
- aur62027829-ra
- aur62030997-ra
- aur62033243-ra
- aur62033362-ra
- aur62038005-ra
- aur62038545-ra
- aur62039748-ra
- aur62039966-ra
- aur62041218-ra
- aur62043996-ra
- aur62044198-ra
- aur62044528-ra
- aur62044672-ra

Protein homeostasis > ubiquitin-proteasome system > ubiquitin-fold protein conjugation > ubiquitin conjugation (ubiquitylation) > ubiquitin-ligase E3 activities > RING-domain E3 ligase activities > RING-H2-class ligase activities > BTL-subclass ligase (11):
aur62000242-ra, aur62006455-ra, aur62012121-ra, aur62017722-ra, aur62029811-ra, aur62032957-ra, aur62040547-ra, aur62040715-ra, aur62040767-ra, aur62041485-ra, aur62042384-ra

Protein homeostasis > ubiquitin-proteasome system > ubiquitin-fold protein conjugation > ubiquitin conjugation (ubiquitylation) > ubiquitin-ligase E3 activities > RING-domain E3 ligase activities > RING-H2-class ligase activities > CTL-subclass ligase (18):
- aur62000103-ra
- aur62009069-ra
- aur62010243-ra
- aur62013209-ra
- aur62017719-ra
- aur62019508-ra
- aur62020599-ra
- aur62023061-ra
- aur62029913-ra
- aur62032960-ra
- aur62033794-ra
- aur62036129-ra
- aur62038831-ra
- aur62039047-ra
- aur62040492-ra
- aur62042546-ra
- aur62042727-ra
- aur62044099-ra

Protein homeostasis > ubiquitin-proteasome system > ubiquitin-fold protein conjugation > ubiquitin conjugation (ubiquitylation) > ubiquitin-ligase E3 activities > RING-domain E3 ligase activities > RING-H2-class ligase activities > ubiquitin protein ligase (BRIZ) (3):
aur62001222-ra, aur62016599-ra, aur62022098-ra

Protein homeostasis > ubiquitin-proteasome system > ubiquitin-fold protein conjugation > ubiquitin conjugation (ubiquitylation) > ubiquitin-ligase E3 activities > RING-domain E3 ligase activities > RING-H2-class ligase activities > ubiquitin protein ligase (RIN) (2):
aur62015503-ra, aur62002199-ra

Protein homeostasis > ubiquitin-proteasome system > ubiquitin-fold protein conjugation > ubiquitin conjugation (ubiquitylation) > ubiquitin-ligase E3 activities > RING-domain E3 ligase activities > RING-H2-class ligase activities > ubiquitin protein ligase (RFI2) (2):
aur62000756-ra, aur62005212-ra

Protein homeostasis > ubiquitin-proteasome system > ubiquitin-fold protein conjugation > ubiquitin conjugation (ubiquitylation) > ubiquitin-ligase E3 activities > RING-domain E3 ligase activities > RING-H2-class ligase activities > ubiquitin protein ligase (RIE1) (7):
- aur62020994-ra
- aur62014252-ra
- aur62004304-ra
- aur62038475-ra
- aur62022754-ra
- aur62010635-ra
- aur62018440-ra

Protein homeostasis > ubiquitin-proteasome system > ubiquitin-fold protein conjugation > ubiquitin conjugation (ubiquitylation) > ubiquitin-ligase E3 activities > RING-domain E3 ligase activities > RING-H2-class ligase activities > ubiquitin protein ligase (BRH) (4):
aur62004389-ra, aur62010717-ra, aur62022596-ra, aur62027263-ra

Protein homeostasis > ubiquitin-proteasome system > ubiquitin-fold protein conjugation > ubiquitin conjugation (ubiquitylation) > ubiquitin-ligase E3 activities > RING-domain E3 ligase activities > RING-H2-class ligase activities > ubiquitin protein ligase (DRR1) (6):
aur62024842-ra aur62033408-ra aur62032377-ra aur62011035-ra aur62011610-ra aur62016427-ra
